Pathway: Lysosome - Magallana angulata (Portugese oyster)
KEGG pathway canu04142
Organism: Magallana angulata (Portugese oyster) (Eukaryotes > Animals > other Protostomes > Mollusks)
Projected from a reference pathway through KEGG orthologs, so not all of it need apply to this organism.
Class: Cellular Processes > Transport and catabolism

Genes:
  128165246: V-type proton ATPase 116 kDa subunit a 1-like isoform X1 [K02154]
  128181236: V-type proton ATPase 116 kDa subunit a 1-like isoform X1 [K02154]
  128187792: V-type proton ATPase subunit d-like [K02146]
  128172396: V-type proton ATPase subunit H-like isoform X1 [K02144]
  128158052: V-type proton ATPase subunit S1-like [K03662]
  128192192: V-type proton ATPase 16 kDa proteolipid subunit c-like [K02155]
  128165890: V-type proton ATPase 21 kDa proteolipid subunit c''-like [K03661]
  128175411: dmX-like protein 1 [K24155]
  128188317: WD repeat-containing protein 7-like isoform X1 [K24738]
  128178445: oxidation resistance protein 1-like isoform X1 [K25442]
  128179648: cathepsin B-like [K01363; EC 3.4.22.1]
  128160425: dipeptidyl peptidase 1-like [K01275; EC 3.4.14.1]
  128188524: lysosomal aspartic protease-like isoform X1 [K01379; EC 3.4.23.5]
  128176555: uncharacterized protein LOC128176555 [K01373; EC 3.4.22.41]
  128188393: procathepsin L-like [K01373; EC 3.4.22.41]
  128164513: procathepsin L-like isoform X1 [K01365; EC 3.4.22.15]
  128192450: procathepsin L-like [K01365; EC 3.4.22.15]
  128184119: procathepsin L-like [K01365; EC 3.4.22.15]
  128184121: procathepsin L-like [K01365; EC 3.4.22.15]
  128184439: procathepsin L-like [K01365; EC 3.4.22.15]
  128184929: procathepsin L-like [K01365; EC 3.4.22.15]
  128184930: procathepsin L-like [K01365; EC 3.4.22.15]
  128156833: procathepsin L-like [K01365; EC 3.4.22.15]
  128171478: procathepsin L-like [K01365; EC 3.4.22.15]
  128171479: procathepsin L-like [K01365; EC 3.4.22.15]
  128171480: procathepsin L-like [K01365; EC 3.4.22.15]
  128172005: procathepsin L-like [K01365; EC 3.4.22.15]
  128173511: procathepsin L-like [K01365; EC 3.4.22.15]
  128156224: cathepsin O-like [K01374; EC 3.4.22.42]
  128162714: beta-galactosidase-like isoform X1 [K12309; EC 3.2.1.23]
  128165272: lysosomal alpha-glucosidase-like [K12316; EC 3.2.1.20]
  128176614: lysosomal acid glucosylceramidase-like [K01201; EC 3.2.1.45]
  128175819: lysosomal acid glucosylceramidase-like isoform X1 [K01201; EC 3.2.1.45]
  128187106: alpha-L-iduronidase-like isoform X1 [K01217; EC 3.2.1.76]
  128192440: alpha-N-acetylgalactosaminidase-like [K01204; EC 3.2.1.49]
  128184593: alpha-galactosidase A-like [K01204; EC 3.2.1.49]
  128157076: alpha-N-acetylgalactosaminidase-like [K01204; EC 3.2.1.49]
  128164899: alpha-N-acetylglucosaminidase-like isoform X1 [K01205; EC 3.2.1.50]
  128181438: galactocerebrosidase-like isoform X1 [K01202; EC 3.2.1.46]
  128182289: galactocerebrosidase-like [K01202; EC 3.2.1.46]
  128188162: beta-glucuronidase-like isoform X1 [K01195; EC 3.2.1.31]
  128160626: plasma alpha-L-fucosidase-like [K01206; EC 3.2.1.51]
  128160627: plasma alpha-L-fucosidase-like [K01206; EC 3.2.1.51]
  128167241: alpha-L-fucosidase-like [K01206; EC 3.2.1.51]
  128167599: alpha-L-fucosidase-like [K01206; EC 3.2.1.51]
  128167600: alpha-L-fucosidase-like [K01206; EC 3.2.1.51]
  128167601: alpha-L-fucosidase-like [K01206; EC 3.2.1.51]
  128158126: alpha-L-fucosidase-like isoform X1 [K01206; EC 3.2.1.51]
  128158359: alpha-L-fucosidase-like [K01206; EC 3.2.1.51]
  128158505: alpha-L-fucosidase-like isoform X1 [K01206; EC 3.2.1.51]
  128158506: alpha-L-fucosidase-like [K01206; EC 3.2.1.51]
  128177117: beta-hexosaminidase subunit beta-like isoform X1 [K12373; EC 3.2.1.52]
  128190638: beta-hexosaminidase subunit alpha-like [K12373; EC 3.2.1.52]
  128156572: beta-hexosaminidase subunit alpha-like [K12373; EC 3.2.1.52]
  128187025: uncharacterized protein LOC128187025 isoform X1 [K12373; EC 3.2.1.52]
  128174170: chitobiase-like [K12373; EC 3.2.1.52]
  128187980: beta-hexosaminidase subunit beta-like isoform X1 [K12373; EC 3.2.1.52]
  128178299: beta-mannosidase-like isoform X1 [K01192; EC 3.2.1.25]
  128178482: beta-mannosidase-like isoform X1 [K01192; EC 3.2.1.25]
  128166297: lysosomal alpha-mannosidase-like isoform X1 [K12311; EC 3.2.1.24]
  128166298: lysosomal alpha-mannosidase-like [K12311; EC 3.2.1.24]
  128189165: hyaluronidase-like [K01197; EC 3.2.1.35]
  128176338: arylsulfatase B-like [K01135; EC 3.1.6.12]
  128176339: arylsulfatase B-like isoform X1 [K01135; EC 3.1.6.12]
  128176340: arylsulfatase B-like isoform X1 [K01135; EC 3.1.6.12]
  128161368: arylsulfatase J-like [K01135; EC 3.1.6.12]
  128177932: arylsulfatase B-like [K01135; EC 3.1.6.12]
  128177933: arylsulfatase B-like [K01135; EC 3.1.6.12]
  128193237: arylsulfatase B-like [K01135; EC 3.1.6.12]
  128157281: arylsulfatase B-like [K01135; EC 3.1.6.12]
  128175265: arylsulfatase B-like [K01135; EC 3.1.6.12]
  128188167: arylsulfatase B-like [K01135; EC 3.1.6.12]
  128188169: arylsulfatase B-like isoform X1 [K01135; EC 3.1.6.12]
  128188376: arylsulfatase J-like [K01135; EC 3.1.6.12]
  128175975: arylsulfatase B-like [K01135; EC 3.1.6.12]
  128175976: arylsulfatase B-like [K01135; EC 3.1.6.12]
  128175977: arylsulfatase B-like [K01135; EC 3.1.6.12]
  128175979: arylsulfatase B-like [K01135; EC 3.1.6.12]
  128175980: arylsulfatase B-like isoform X1 [K01135; EC 3.1.6.12]
  128188777: N-acetylgalactosamine-6-sulfatase-like [K01132; EC 3.1.6.4]
  128157032: TAF5-like RNA polymerase II p300/CBP-associated factor-associated factor 65 kDa subunit 5L [K01137; EC 3.1.6.14]
  128156856: iduronate 2-sulfatase-like [K01136; EC 3.1.6.13]
  128166634: N-sulphoglucosamine sulphohydrolase-like [K01565; EC 3.10.1.1]
  128188309: lysosomal acid lipase/cholesteryl ester hydrolase-like [K01052; EC 3.1.1.13]
  128188765: phospholipase A2 group XV-like [K06129; EC 3.1.1.5]
  128192237: deoxyribonuclease-2-alpha-like isoform X1 [K01158; EC 3.1.22.1]
  128192239: plancitoxin-1-like [K01158; EC 3.1.22.1]
  128169405: plancitoxin-1-like [K01158; EC 3.1.22.1]
  128172416: plancitoxin-1-like [K01158; EC 3.1.22.1]
  128172418: plancitoxin-1-like [K01158; EC 3.1.22.1]
  128172419: cell-death-related nuclease 7-like isoform X1 [K01158; EC 3.1.22.1]
  128172440: deoxyribonuclease-2-alpha-like [K01158; EC 3.1.22.1]
  128174356: plancitoxin-1-like [K01158; EC 3.1.22.1]
  128163105: prostatic acid phosphatase-like [K14410; EC 3.1.3.2]
  128163561: lysosomal acid phosphatase-like [K14410; EC 3.1.3.2]
  128164614: tartrate-resistant acid phosphatase type 5-like [K14379; EC 3.1.3.2]
  128188412: sphingomyelin phosphodiesterase-like [K12350; EC 3.1.4.12]
  128192598: N(4)-(Beta-N-acetylglucosaminyl)-L-asparaginase- like [K01444; EC 3.5.1.26]
  128157510: N(4)-(Beta-N-acetylglucosaminyl)-L-asparaginase- like [K01444; EC 3.5.1.26]
  128175957: N(4)-(Beta-N-acetylglucosaminyl)-L-asparaginase- like [K01444; EC 3.5.1.26]
  128167523: uncharacterized protein LOC128167523 [K12382]
  128177396: ganglioside GM2 activator-like [K12383]
  128191928: uncharacterized protein LOC128191928 isoform X1 [K12383]
  128182672: ganglioside GM2 activator-like [K12383]
  128155170: ganglioside GM2 activator-like [K12383]
  128184893: ganglioside GM2 activator-like [K12383]
  128185521: ganglioside GM2 activator-like [K12383]
  128186033: ganglioside GM2 activator-like [K12383]
  128157517: ganglioside GM2 activator-like isoform X1 [K12383]
  128165301: palmitoyl-protein thioesterase 1-like [K01074; EC 3.1.2.22]
  128155807: lysosomal thioesterase PPT2-A-like isoform X1 [K01074; EC 3.1.2.22]
  128156950: lysosomal thioesterase PPT2-A-like [K01074; EC 3.1.2.22]
  128157463: lysosomal thioesterase PPT2-A-like isoform X1 [K01074; EC 3.1.2.22]
  128180048: lysosome-associated membrane glycoprotein 1-like isoform X1 [K06528]
  128157456: uncharacterized protein LOC128157456 [K06528]
  128192901: CD63 antigen-like [K06497]
  128193226: tetraspanin-18-like [K06497]
  128165780: protein patched homolog 1-like isoform X1 [K12385]
  128165987: NPC intracellular cholesterol transporter 1-like [K12385]
  128166611: patched domain-containing protein 3-like isoform X1 [K12385]
  128158589: NPC intracellular cholesterol transporter 1-like [K12385]
  128159946: NPC intracellular cholesterol transporter 2-like isoform X1 [K13443]
  128179092: NPC intracellular cholesterol transporter 2-like [K13443]
  128179093: NPC intracellular cholesterol transporter 2-like [K13443]
  128179094: NPC intracellular cholesterol transporter 2-like [K13443]
  128181588: NPC intracellular cholesterol transporter 2-like [K13443]
  128167560: cystinosin-like [K12386]
  128189062: sialin-like [K12301]
  128189204: sialin-like [K12301]
  128189799: sialin-like [K12301]
  128190092: sialin-like [K12301]
  128190810: sialin-like [K12301]
  128190811: uncharacterized transporter slc-17.2-like isoform X1 [K12301]
  128164160: sialin-like [K12301]
  128180410: sialin-like isoform X1 [K12301]
  128181691: sialin-like [K12301]
  128163534: natural resistance-associated macrophage protein 2-like isoform X1 [K21398]
  128188384: natural resistance-associated macrophage protein 2-like [K21398]
  128166251: lysosomal-associated transmembrane protein 4A-like [K12387]
  128182898: sialomucin core protein 24-like isoform X1 [K06546]
  128182902: probable serine/threonine-protein kinase mkcB [K06546]
  128157827: sortilin-like isoform X1 [K12388]
  128159032: sortilin-like isoform X1 [K12388]
  128161200: battenin-like [K12389]
  128169222: battenin-like [K12389]
  128169224: battenin-like [K12389]
  128169230: battenin-like [K12389]
  128169231: battenin-like [K12389]
  128188231: battenin-like [K12389]
  128155357: ceroid-lipofuscinosis neuronal protein 5-like [K12390]
  128184404: major facilitator superfamily domain-containing protein 8-like [K12307]
  128155649: major facilitator superfamily domain-containing protein 8-like isoform X1 [K12307]
  128163234: heparan-alpha-glucosaminide N-acetyltransferase-like [K10532; EC 2.3.1.78]
  128164682: heparan-alpha-glucosaminide N-acetyltransferase-like isoform X1 [K10532; EC 2.3.1.78]
  128159726: formylglycine-generating enzyme-like [K13444; EC 1.8.3.7]
  128183726: N-acetylglucosamine-1-phosphotransferase subunits alpha/beta-like isoform X1 [K08239; EC 2.7.8.17]
  128165243: N-acetylglucosamine-1-phosphotransferase subunit gamma-like [K10087]
  128187152: N-acetylglucosamine-1-phosphodiester alpha-N-acetylglucosaminidase-like [K01125; EC 3.1.4.45]
  128184146: cation-independent mannose-6-phosphate receptor-like [K06564]
  128163673: cation-dependent mannose-6-phosphate receptor-like [K10089]
  128188137: cation-dependent mannose-6-phosphate receptor-like [K10089]
  128164775: clathrin light chain A-like isoform X1 [K04644]
  128188089: clathrin heavy chain 1 isoform X1 [K04646]
  128187784: AP-1 complex subunit gamma-1-like isoform X1 [K12391]
  128187698: AP-1 complex subunit beta-1-like [K12392]
  128165886: AP-1 complex subunit mu-1 [K12393]
  128180786: AP-1 complex subunit sigma-2-like isoform X1 [K12394]
  128164967: AP-3 complex subunit delta-1-like isoform X1 [K12396]
  128177379: LOW QUALITY PROTEIN: AP-3 complex subunit beta-2-like [K12397]
  128155315: AP-3 complex subunit mu-2-like [K12398]
  128169046: AP-3 complex subunit mu-2-like [K12398]
  128173504: AP-3 complex subunit sigma-1-like isoform X1 [K12399]
  128173182: AP-4 complex subunit epsilon-1-like isoform X1 [K12400]
  128167423: AP-4 complex subunit beta-1-like [K12401]
  128178923: uncharacterized protein LOC128178923 [K12402]
  128175636: AP-4 complex subunit sigma-1-like isoform X1 [K12403]
  128166677: ADP-ribosylation factor-binding protein GGA1-like [K12404]
  128164982: cell death-inducing p53-target protein 1-like isoform X1 [K19363]
  128180833: lipopolysaccharide-induced tumor necrosis factor-alpha factor homolog [K19363]
  128180834: LITAF domain-containing protein-like [K19363]
  128180835: lipopolysaccharide-induced tumor necrosis factor-alpha factor homolog [K19363]
  128166642: LITAF domain-containing protein-like [K19363]
  128167212: LITAF domain-containing protein-like [K19363]
  128167702: LITAF domain-containing protein-like [K19363]
  128167987: lipopolysaccharide-induced tumor necrosis factor-alpha factor homolog isoform X1 [K19363]
  128168095: LITAF domain-containing protein-like [K19363]
  128185108: LITAF domain-containing protein-like [K19363]
